Organism: Thaumasiovibrio subtropicus C4V358, genome GCF_019703835.1 (Gammaproteobacteria); 10 of 10 orthologous groups of one pathway present.

- PyrB, Asparta (COG0540; Hte carbamoyltransferase, catalytic subunit): TSUB_RS14265 (WP_087018847.1, 309 aa)
- PyrC, Dihydroorotase (COG0418; EC 3.5.2.3): TSUB_RS09935 (WP_087017259.1, 347 aa)
  (S)-dihydroorotate + H2O = N-carbamoyl-L-aspartate + H(+)
- AllB, Dihydroorotase (COG0044; EC 3.5.2.3): TSUB_RS17710 (WP_087022741.1, 448 aa)
  (S)-dihydroorotate + H2O = N-carbamoyl-L-aspartate + H(+)
- PyrD, Dihydroorotate dehydrogenase (COG0167; EC 1.3.5.2): TSUB_RS06415 (WP_087017434.1, 399 aa), TSUB_RS07710 (WP_087017694.1, 336 aa)
  (S)-dihydroorotate + a quinone = orotate + a quinol
- PyrE, Orotate phosphoribosyltransferase (COG0461; EC 2.4.2.10): TSUB_RS00700 (WP_087023385.1, 213 aa)
  orotidine 5'-phosphate + diphosphate = orotate + 5-phospho-alpha-D-ribose 1-diphosphate
- PyrF, Orotidine-5'-phosphate decarboxylase (COG0284; EC 4.1.1.23): TSUB_RS06185 (WP_087017878.1, 232 aa)
  orotidine 5'-phosphate + H(+) = UMP + CO2
- Adk, Adenylate kinase (COG0563; EC 2.7.4.3): TSUB_RS05130 (WP_087021748.1, 214 aa), TSUB_RS21880 (WP_087025089.1, 184 aa)
  AMP + ATP = 2 ADP
- PyrH, Uridylate kinase (COG0528; EC 2.7.4.22): TSUB_RS12925 (WP_087022901.1, 242 aa)
  UMP + ATP = UDP + ADP
- Ndk, Nucleoside diphosphate kinase (COG0105; EC 2.7.4.6): TSUB_RS03620 (WP_087022830.1, 142 aa)
  (1) a ribonucleoside 5'-diphosphate + ATP = a ribonucleoside 5'-triphosphate + ADP. (2) a 2'-deoxyribonucleoside 5'-diphosphate + ATP = a 2'-deoxyribonucleoside 5'-triphosphate + ADP
- PyrG, CTP synthase (UTP-ammonia lyase) (COG0504; EC 6.3.4.2): TSUB_RS03035 (WP_087023777.1, 546 aa)
  UTP + L-glutamine + ATP + H2O = CTP + L-glutamate + ADP + phosphate + 2 H(+)

Pathway or system: Pyrimidine biosynthesis.
